Cell cycle organisation > mitosis and meiosis > metaphase to anaphase transition > Anaphase-Promoting Complex/Cyclosome (APC/C)-dependent ubiquitination > APC/C E3 ubiquitin protein ligase complex > platform subcomplex > component APC4
Micromonas commoda, MapMan bin assignment (PLAZA 5.0)

Identifier: 13.3.3.1.1.1.2
Parent bin: Cell cycle organisation > mitosis and meiosis > metaphase to anaphase transition > Anaphase-Promoting Complex/Cyclosome (APC/C)-dependent ubiquitination > APC/C E3 ubiquitin protein ligase complex > platform subcomplex

Genes assigned to this bin (1):
- MCO05G135
